EMBL GEMs Maribacter forsetii DSM 18668: Tyrosine, Tryptophan, and Phenylalanine Metabolism
Organism: Maribacter forsetii DSM 18668
19 reactions and 21 genes.
The model file names no subsystems; reactions are grouped by the subsystem or pathway that their identifiers have in BiGG, VMH, KEGG or MetaCyc, so a group may be only a fragment of its pathway.

reaction | equation | compartment | EC | gene rule | PMID
DDPA: 3-deoxy-D-arabino-heptulosonate 7-phosphate synthetase | D-Erythrose 4-phosphate + H2O + Phosphoenolpyruvate -> 2-Dehydro-3-deoxy-D-arabino-heptonate 7-phosphate + Phosphate | cytosol | 2.5.1.54 | WP_036156262.1 | -
DHQS: 3-dehydroquinate synthase | 2-Dehydro-3-deoxy-D-arabino-heptonate 7-phosphate -> 3-Dehydroquinate + Phosphate | cytosol | 4.2.3.4 | WP_036154183.1 or WP_036155713.1 | -
DHQTi: 3-dehydroquinate dehydratase, irreversible | 3-Dehydroquinate -> 3-Dehydroshikimate + H2O | cytosol | 4.2.1.10 | WP_036155763.1 | -
SHK3Dr: Shikimate dehydrogenase | 3-Dehydroshikimate + H+ + NADPH <-> NADP+ + Shikimate | cytosol | 1.1.1.282 | WP_036153352.1 | -
SHKK: Shikimate kinase | ATP + Shikimate -> ADP + H+ + Shikimate 5-phosphate | cytosol | 2.7.1.71 | WP_036157949.1 | -
PSCVT: 3-phosphoshikimate 1-carboxyvinyltransferase | Phosphoenolpyruvate + Shikimate 5-phosphate <-> 5-O-(1-Carboxyvinyl)-3-phosphoshikimate + Phosphate | cytosol | 2.5.1.19 | WP_036156249.1 | -
CHORS: Chorismate synthase | 5-O-(1-Carboxyvinyl)-3-phosphoshikimate -> Chorismate + Phosphate | cytosol | 4.2.3.5 | WP_036154766.1 | -
ANS: Anthranilate synthase | Chorismate + L-Glutamine -> Anthranilate + L-Glutamate + H+ + Pyruvate | cytosol | 4.1.3.27 | WP_036155971.1 or WP_036155974.1 or (WP_036155971.1 and WP_036155973.1) | -
ANPRT: Anthranilate phosphoribosyltransferase | Anthranilate + 5-Phospho-alpha-D-ribose 1-diphosphate -> Diphosphate + N-(5-Phospho-D-ribosyl)anthranilate | cytosol | 2.4.2.18 | WP_036155971.1 or WP_036155974.1 | -
PRAIi: Phosphoribosylanthranilate isomerase (irreversible) | N-(5-Phospho-D-ribosyl)anthranilate -> 1-(2-Carboxyphenylamino)-1-deoxy-D-ribulose 5-phosphate | cytosol | 5.3.1.24 | WP_036155978.1 | -
IGPS: Indole-3-glycerol-phosphate synthase | 1-(2-Carboxyphenylamino)-1-deoxy-D-ribulose 5-phosphate + H+ -> C'-(3-Indolyl)-glycerol 3-phosphate + CO2 + H2O | cytosol | 4.1.1.48 | WP_036155976.1 or WP_036155978.1 | -
TRPS1: Tryptophan synthase (indoleglycerol phosphate) | C'-(3-Indolyl)-glycerol 3-phosphate + L-Serine -> Glyceraldehyde 3-phosphate + H2O + L-Tryptophan | cytosol | 4.2.1.20 | WP_036155981.1 or (WP_036155979.1 and WP_036155981.1) | -
TRPS3: Tryptophan synthase (indoleglycerol phosphate) | C'-(3-Indolyl)-glycerol 3-phosphate -> Glyceraldehyde 3-phosphate + Indole | cytosol | 4.2.1.20 | WP_036155981.1 | -
TRPS2: Tryptophan synthase (indole) | Indole + L-Serine -> H2O + L-Tryptophan | cytosol | 4.2.1.20 | WP_036155979.1 | -
PHETA1: Phenylalanine transaminase | 2-Oxoglutarate + L-Phenylalanine <-> L-Glutamate + Phenylpyruvate | cytosol | 2.6.1.9 | WP_036151086.1 or WP_036156148.1 or WP_036156266.1 or WP_036156669.1 | -
TYRTA: Tyrosine transaminase | 2-Oxoglutarate + L-Tyrosine <-> 3-(4-Hydroxyphenyl)pyruvate + L-Glutamate | cytosol | 2.6.1.1, 2.6.1.5, 2.6.1.57 | WP_036151086.1 or WP_036156148.1 or WP_036156266.1 or WP_036156669.1 | -
CHORM: Chorismate mutase | Chorismate -> Prephenate | cytosol | 5.4.99.5 | WP_036156262.1 or WP_036156268.1 | -
PPND: Prephenate dehydrogenase | NAD+ + Prephenate -> 3-(4-Hydroxyphenyl)pyruvate + CO2 + NADH | cytosol | 1.3.1.12 | WP_036156264.1 | -
PPNDH: Prephenate dehydratase | H+ + Prephenate -> CO2 + H2O + Phenylpyruvate | cytosol | 4.2.1.91 | WP_036156268.1 | -

Genes: WP_036155971.1, WP_036155974.1, WP_036155973.1, WP_036156262.1, WP_036156268.1, WP_036154766.1, WP_036154183.1, WP_036155713.1, WP_036155763.1, WP_036155976.1, WP_036155978.1, WP_036151086.1, WP_036156148.1, WP_036156266.1, WP_036156669.1, WP_036156264.1, WP_036156249.1, WP_036153352.1, WP_036157949.1, WP_036155981.1, WP_036155979.1